Organism: Spirodela polyrhiza
Source: MapMan bin assignment (PLAZA 5.0)

Genes assigned to this bin (1):
- Spipo8G0061300

MapMan bin: External stimuli response > salinity > SOS (Salt Overly Sensitive) signalling pathway > pyridoxal kinase (SOS4/SNO1)
Identifier: 26.6.1.3
Parent bin: External stimuli response > salinity > SOS (Salt Overly Sensitive) signalling pathway
